PpGpp biosynthesis in Photorhabdus namnaonensis

Class: Purine metabolism. Proteins placed by automatic annotation (unreviewed entries).

Sub-pathway: ppGpp from GDP
Step 1 of 1: guanosine-3',5'-bis(diphosphate) 3'-diphosphatase (EC 3.1.7.2). Genes: spoT (Phpb_04571, A0A1B8YBB7)
  guanosine 3',5'-bis(diphosphate) + H2O = GDP + diphosphate + H(+) [RHEA:14253]

Sub-pathway: ppGpp from GTP
Step 2 of 2: guanosine-5'-triphosphate,3'-diphosphate diphosphatase (EC 3.6.1.40). Genes: gppA (Phpb_00429, A0A1B8YMT9)
  guanosine 3'-diphosphate 5'-triphosphate + H2O = guanosine 3',5'-bis(diphosphate) + phosphate + H(+) [RHEA:13073]
